pyrimidine deoxyribonucleotide phosphorylation in Scytosiphon promiscuus
Subsystem of fwgem Scytosiphon promiscuus MALE, a genome-scale metabolic model of Scytosiphon promiscuus. It holds 4 reactions and 19 genes.

reaction | equation | compartment | EC | gene rule | PMID
ATP:dTMP phosphotransferase | ATP + dTMP → ADP + dTDP | cytosol | - | (S_promiscuus_M_contig45_13627_1) or (S_promiscuus_M_contig36_11224_1) | -
ATP:nucleoside-diphosphate phosphatransferase | ATP + dTDP → dTTP + ADP | cytosol | - | (S_promiscuus_M_contig3_9276_1) or (S_promiscuus_M_contig10_1097_1) or (S_promiscuus_M_contig31_10046_1) or (S_promiscuus_M_contig9_19033_1) or (S_promiscuus_M_contig6_16542_1) or (S_promiscuus_M_contig10_897_1) or (S_promiscuus_M_contig10_1031_1) or (S_promiscuus_M_contig19_4406_1) or (S_promiscuus_M_contig39_11782_1) or (S_promiscuus_M_contig39_11942_1) or (S_promiscuus_M_contig51_15245_1) or (S_promiscuus_M_contig14_2863_1) or (S_promiscuus_M_contig35_10902_1) or (S_promiscuus_M_contig23_6881_1) or (S_promiscuus_M_contig19_4406_1 and S_promiscuus_M_contig10_897_1 and S_promiscuus_M_contig74_17710_1) or (S_promiscuus_M_contig74_17710_1) or (S_promiscuus_M_contig19_4406_1 and S_promiscuus_M_contig10_897_1 and S_promiscuus_M_contig6_16542_1 and S_promiscuus_M_contig74_17710_1) | -
ATP:CMP phosphotransferase | ATP + dCMP → ADP + dCDP | cytosol | - | (S_promiscuus_M_contig4_12200_1) or (S_promiscuus_M_contig24_7052_1) or (S_promiscuus_M_contig3_9276_1) or (S_promiscuus_M_contig51_15245_1) | -
ATP:nucleoside-diphosphate phosphatransferase | ATP + dCDP → ADP + dCTP | cytosol | - | (S_promiscuus_M_contig9_19033_1) or (S_promiscuus_M_contig31_10046_1) or (S_promiscuus_M_contig10_1031_1) or (S_promiscuus_M_contig39_11782_1) or (S_promiscuus_M_contig35_10902_1) or (S_promiscuus_M_contig51_15245_1) or (S_promiscuus_M_contig3_9276_1) or (S_promiscuus_M_contig19_4406_1) or (S_promiscuus_M_contig10_1097_1) or (S_promiscuus_M_contig14_2863_1) or (S_promiscuus_M_contig39_11942_1) or (S_promiscuus_M_contig23_6881_1) or (S_promiscuus_M_contig10_897_1) or (S_promiscuus_M_contig6_16542_1) or (S_promiscuus_M_contig19_4406_1 and S_promiscuus_M_contig10_897_1 and S_promiscuus_M_contig74_17710_1) or (S_promiscuus_M_contig74_17710_1) or (S_promiscuus_M_contig19_4406_1 and S_promiscuus_M_contig10_897_1 and S_promiscuus_M_contig6_16542_1 and S_promiscuus_M_contig74_17710_1) | -